Pathway: Teichoic acid biosynthesis - Neisseria flavescens
KEGG pathway nfv00552
Organism: Neisseria flavescens (Prokaryotes > Bacteria > Betaproteobacteria > Neisseria)
Derived from the reference map by orthology, which does not show that the pathway is active here.
Class: Metabolism > Glycan biosynthesis and metabolism

[Reactions]
* CDP-choline + (FucNAc4N)1 (GalNAc)2 (Glc)1 (Rib-ol)1 (P)1 (PP-Und)1 => (Cho)1 (FucNAc4N)1 (GalNAc)2 (Glc)1 (Rib-ol)1 (P)2 (PP-Und)1. CDP-choline + G13199 <=> CMP + G13200 (R12821, EC 2.7.8.-). Catalysed by lipopolysaccharide cholinephosphotransferase: FAH67_00795.
* di-trans,poly-cis-Undecaprenyl diphosphate => di-trans,poly-cis-Undecaprenyl phosphate. di-trans,poly-cis-Undecaprenyl diphosphate + H2O <=> di-trans,poly-cis-Undecaprenyl phosphate + Orthophosphate (R05627, EC 3.6.1.27). Catalysed by undecaprenyl-diphosphatase: FAH67_00715.
* UDP-N-acetyl-alpha-D-glucosamine => UDP-2-acetamido-4-dehydro-2,6-dideoxyglucose. UDP-N-acetyl-alpha-D-glucosamine <=> UDP-2-acetamido-4-dehydro-2,6-dideoxyglucose + H2O (R10266, EC 4.2.1.135). Catalysed by UDP-N-acetylglucosamine 4,6-dehydratase: FAH67_11190.
